Protoporphyrin-IX biosynthesis in Oxyruncus cristatus

Class: Porphyrin-containing compound metabolism. Proteins placed by automatic annotation (unreviewed entries).

Sub-pathway: 5-aminolevulinate from glycine
Step 1 of 1: 5-aminolevulinate synthase (EC 2.3.1.37). Genes: Alas1 (OXYCRI_R09588, A0A7L1A6B9)
  succinyl-CoA + glycine + H(+) = 5-aminolevulinate + CO2 + CoA [RHEA:12921]

Sub-pathway: coproporphyrinogen-III from 5-aminolevulinate
Step 1 of 4: porphobilinogen synthase (EC 4.2.1.24). Genes: Alad (OXYCRI_R12345, A0A7L0ZYM8)
  2 5-aminolevulinate = porphobilinogen + 2 H2O + H(+) [RHEA:24064]
Step 2 of 4: hydroxymethylbilane synthase (EC 2.5.1.61). Genes: Hmbs (OXYCRI_R13918, A0A7L0ZNK6)
  4 porphobilinogen + H2O = hydroxymethylbilane + 4 NH4(+) [RHEA:13185]
Step 3 of 4: uroporphyrinogen-III synthase (EC 4.2.1.75). Genes: Uros (OXYCRI_R00695, A0A7L0ZIQ7)
  hydroxymethylbilane = uroporphyrinogen III + H2O [RHEA:18965]
Step 4 of 4: uroporphyrinogen decarboxylase (EC 4.1.1.37). Genes: Urod (OXYCRI_R09237, A0A7L0ZBE9)
  uroporphyrinogen III + 4 H(+) = coproporphyrinogen III + 4 CO2 [RHEA:19865]
  uroporphyrinogen I + 4 H(+) = coproporphyrinogen I + 4 CO2 [RHEA:31239]

Sub-pathway: protoporphyrinogen-IX from coproporphyrinogen-III (O2 route)
Step 1 of 1: coproporphyrinogen oxidase (EC 1.3.3.3). Genes: Cpox (OXYCRI_R08131, A0A7L1A735)
  coproporphyrinogen III + O2 + 2 H(+) = protoporphyrinogen IX + 2 CO2 + 2 H2O [RHEA:18257]
